Organism: Streptomyces caeruleatus. Proteins placed by automatic annotation (unreviewed entries).

Sub-pathway: carbamoyl phosphate from L-arginine
Step 1 of 2: arginine deiminase (EC 3.5.3.6). Genes: arcA (AQJ67_16660, A0A117RQA7)
  L-arginine + H2O = L-citrulline + NH4(+) [RHEA:19597]

Pathway: L-arginine degradation via ADI pathway (amino-acid degradation) in Streptomyces caeruleatus.
